A KEGG organism pathway
Organism: Nothobranchius furzeri (turquoise killifish) (Eukaryotes > Animals > Fishes > other Teleostei)
Projected from a reference pathway through KEGG orthologs, so not all of it need apply to this organism.

Interactions and regulation (reference wiring, genes placed by orthology)
* Key: -> activation, -| inhibition, => induced expression, =| repressed expression, --- binding, -+- dissociation, ..> indirect effect, -/- lost interaction, ... state change.
* Ultra-long-chain omega-hydroxy fatty acid --- the complex of krt5 group (krt5, krt8, 107380878 [KRT2], 107384966 [KRT2], 107385531 [KRT2], 107385533 [KRT2], 107390976 [KRT2]) + si:ch73-74h11.1

Genes
* sptlc3 (107375455): serine palmitoyltransferase 3 [K00654; EC 2.3.1.50]
* sptlc2b (107378157): serine palmitoyltransferase 2 [K00654; EC 2.3.1.50]
* sptlc1 (107390274): serine palmitoyltransferase 1 [K00654; EC 2.3.1.50]
* 107392601: serine palmitoyltransferase 2-like [K00654; EC 2.3.1.50]
* ugcg (107374985): ceramide glucosyltransferase [K00720; EC 2.4.1.80]
* gba1 (107379589): glucosylceramidase isoform X1 [K01201; EC 3.2.1.45]
* furina (107381331): furin-1-like [K01349; EC 3.4.21.75]
* furinb (107388981): furin isoform X1 [K01349; EC 3.4.21.75]
* capn1a (107375568): calpain-1 catalytic subunit-like [K01367; EC 3.4.22.52]
* capn1 (107377026): calpain-1 catalytic subunit-like [K01367; EC 3.4.22.52]
* 107393886: calpain-1 catalytic subunit-like isoform X1 [K01367; EC 3.4.22.52]
* blmh (107373652): bleomycin hydrolase [K01372; EC 3.4.22.40]
* padi2 (107385008): protein-arginine deiminase type-2-like isoform X1 [K01481; EC 3.5.3.15]
* 107385009: protein-arginine deiminase type-2-like [K01481; EC 3.5.3.15]
* 107381693: histidine ammonia-lyase-like isoform X1 [K01745; EC 4.3.1.3]
* hal (107388584): histidine ammonia-lyase [K01745; EC 4.3.1.3]
* ppp2r1bb (107380329): serine/threonine-protein phosphatase 2A regulatory subunit A [K03456]
* ppp2r2aa (107393702): serine/threonine-protein phosphatase 2A 55 kDa regulatory subunit B alpha isoform [K04354]
* 107373442: serine/threonine-protein phosphatase PP2A-like [K04382; EC 3.1.3.16]
* ppp2cb (107386136): serine/threonine-protein phosphatase 2A catalytic subunit beta isoform [K04382; EC 3.1.3.16]
* ppp2cab (107386839): serine/threonine-protein phosphatase 2A catalytic subunit alpha isoform [K04382; EC 3.1.3.16]
* kdsr (107383941): 3-ketodihydrosphingosine reductase [K04708; EC 1.1.1.102]
* tgm1l1 (107384224): protein-glutamine gamma-glutamyltransferase K-like [K05619; EC 2.3.2.13]
* tgm1 (107393400): protein-glutamine gamma-glutamyltransferase K isoform X1 [K05619; EC 2.3.2.13]
* 107384976: protein-glutamine gamma-glutamyltransferase E-like [K05622; EC 2.3.2.13]
* tgm8 (107384977): protein-glutamine gamma-glutamyltransferase E-like [K05622; EC 2.3.2.13]
* tgm5l (107385377): protein-glutamine gamma-glutamyltransferase 5-like [K05622; EC 2.3.2.13]
* tgm2 (107390987): protein-glutamine gamma-glutamyltransferase 2 [K05622; EC 2.3.2.13]
* abca12 (107390150): ATP-binding cassette sub-family A member 12 [K05646]
* tjp1a (107381456): tight junction protein 1 [K05701]
* tjp1b (107388620): tight junction protein 1 [K05701]
* cldn19 (107373548): claudin-19 isoform X1 [K06087]
* cldn7a (107376920): claudin-7-A [K06087]
* cldn20 (107377937): claudin-20 [K06087]
* cldni (107378501): claudin-3-like [K06087]
* cldn12 (107379745): claudin-12 [K06087]
* 107379809: claudin-4-like [K06087]
* 107379810: claudin-4-like [K06087]
* 107379811: claudin-4-like [K06087]
* 107379812: claudin-4-like [K06087]
* 107379813: claudin-4-like [K06087]
* 107379814: claudin-4-like [K06087]
* 107379815: claudin-4-like [K06087]
* 107379816: claudin-4-like [K06087]
* 107379817: claudin-3-like [K06087]
* cldn1 (107379889): claudin-1 [K06087]
* 107379966: claudin-4-like [K06087]
* cldn8.1 (107380219): claudin-8-like [K06087]
* 107380220: claudin-8-like [K06087]
* 107380657: claudin-17-like [K06087]
* cldn10a (107380996): LOW QUALITY PROTEIN: claudin-10-like [K06087]
* cldn10d (107380997): claudin-10-like [K06087]
* cldn10e (107381128): uncharacterized protein LOC107381128 [K06087]
* 107383135: LOW QUALITY PROTEIN: claudin-11-like [K06087]
* cldn15la (107383743): claudin-15-like [K06087]
* cldn1 (107384491): claudin-1-like [K06087]
* 107384659: claudin-34-like [K06087]
* 107386485: claudin-15-like isoform X1 [K06087]
* 107386612: claudin-7-B-like [K06087]
* 107386868: claudin-4-like [K06087]
* 107386869: claudin-4-like [K06087]
* cldn28 (107386870): claudin-4-like [K06087]
* 107386871: claudin-like protein ZF-A89 [K06087]
* 107386872: claudin-4-like [K06087]
* 107386874: claudin-4-like [K06087]
* 107386875: claudin-like protein ZF-A89 [K06087]
* 107386876: claudin-3-like [K06087]
* 107386877: claudin-3-like [K06087]
* 107387084: claudin-like protein ZF-A89 [K06087]
* cldn2 (107387142): claudin-2 [K06087]
* 107389888: claudin-10-like [K06087]
* cldn10l2 (107389890): claudin-10-like [K06087]
* cldn10c (107389891): claudin-10-like [K06087]
* 107392032: claudin-4-like [K06087]
* cldn11a (107392078): claudin-11-like [K06087]
* cldn23l (107392216): claudin-23-like [K06087]
* 107392559: claudin-20-like [K06087]
* 107392671: claudin-19-like [K06087]
* cldn26 (107393872): putative claudin-24 [K06087]
* cldn5a (107394244): claudin-5 [K06087]
* cldn5b (107394671): claudin-5-like [K06087]
* cldnk (107395396): claudin-4-like [K06087]
* 107395583: claudin-4-like [K06087]
* 107395856: claudin-14-like [K06087]
* cldn34a (107396044): claudin-34-like [K06087]
* 107396066: putative claudin-24 [K06087]
* cldn15a (107396528): claudin-15 [K06087]
* cldn23.1 (107396934): claudin-23-like [K06087]
* oclnb (107396146): occludin-like [K06088]
* col4a6 (107377018): collagen alpha-6(IV) chain-like isoform X1 [K06237]
* col4a5 (107377019): collagen alpha-5(IV) chain-like isoform X1 [K06237]
* 107379957: collagen alpha-1(IV) chain-like [K06237]
* 107384004: collagen alpha-4(IV) chain-like [K06237]
* 107384005: collagen alpha-5(IV) chain-like [K06237]
* col4a2 (107389848): collagen alpha-2(IV) chain isoform X1 [K06237]
* col4a1 (107389849): collagen alpha-1(IV) chain [K06237]
* lama3 (107383938): laminin, alpha 3/5 [K06240]
* lama5 (107390549): laminin, alpha 3/5 [K06240]
* lamc2 (107383682): laminin, gamma 2 [K06246]
* 107379381: integrin alpha-6-like [K06485]
* 107384113: integrin alpha-6-like isoform X1 [K06485]
* itga6a (107390018): integrin alpha-6-like isoform X1 [K06485]
* itgb4 (107388303): integrin beta-4 isoform X1 [K06525]
* si:ch73-74h11.1 (107387429): desmoglein-2-like [K07597]
* 107372554: keratin, type I cytoskeletal 50 kDa-like [K07604]
* si:ch211-243g18.2 (107372637): keratin, type I cytoskeletal 18-like [K07604]
* 107374251: keratin, type I cytoskeletal 13-like isoform X1 [K07604]
* 107380877: keratin, type I cytoskeletal 18-like [K07604]
* 107385534: keratin, type I cytoskeletal 18-like [K07604]
* krt1-c5 (107386286): keratin, type I cytoskeletal 18-like [K07604]
* 107390309: keratin, type I cytoskeletal 13-like [K07604]
* krt18a.1 (107391341): keratin, type I cytoskeletal 18-like [K07604]
* 107391342: keratin, type I cytoskeletal 18-like [K07604]
* 107392486: keratin, type I cytoskeletal 19-like isoform X1 [K07604]
* 107392502: keratin, type I cytoskeletal 13-like [K07604]
* 107392509: keratin, type I cytoskeletal 19-like [K07604]
* 107392518: keratin, type I cytoskeletal 19-like [K07604]
* 107392525: keratin, type I cytoskeletal 13-like [K07604]
* 107393358: keratin, type I cytoskeletal 13-like [K07604]
* 107380878: intermediate filament protein ON3-like [K07605]
* 107384966: keratin, type II cytoskeletal 8-like [K07605]
* 107385531: keratin, type II cytoskeletal 8-like [K07605]
* 107385533: keratin, type II cytoskeletal 8-like [K07605]
* 107390976: keratin, type II cytoskeletal 8-like [K07605]
* krt5 (107391339): keratin, type II cytoskeletal cochleal-like [K07605]
* krt8 (107391340): keratin, type II cytoskeletal 8-like isoform X1 [K07605]
* 107376999: chymotrypsin-like protease CTRL-1 [K08664; EC 3.4.21.-]
* 107377110: serine protease 27-like [K08664; EC 3.4.21.-]
* st14 (107378656): suppressor of tumorigenicity 14 protein homolog isoform X1 [K08670; EC 3.4.21.109]
* st14a (107380617): suppressor of tumorigenicity 14 protein homolog [K08670; EC 3.4.21.109]
* 107391481: suppressor of tumorigenicity 14 protein homolog [K08670; EC 3.4.21.109]
* ephx2 (107384625): bifunctional epoxide hydrolase 2 [K08726; EC 3.3.2.10, 3.1.3.76]
* slc27a4 (107372371): long-chain fatty acid transport protein 4 [K08745; EC 6.2.1.-]
* slc27a1a (107378311): long-chain fatty acid transport protein 1-like [K08745; EC 6.2.1.-]
* 107390504: long-chain fatty acid transport protein 1-like [K08745; EC 6.2.1.-]
* jupa (107392452): junction plakoglobin-like [K10056]
* elovl1a (107383975): elongation of very long chain fatty acids protein 1-like [K10247; EC 2.3.1.199]
* elovl1b (107393239): elongation of very long chain fatty acids protein 1-like [K10247; EC 2.3.1.199]
* elovl4b (107378026): elongation of very long chain fatty acids protein 4 [K10249; EC 2.3.1.199]
* elovl4a (107378783): elongation of very long chain fatty acids protein 4-like [K10249; EC 2.3.1.199]
* 107380622: elongation of very long chain fatty acids protein 7-like [K10249; EC 2.3.1.199]
* 107393252: elongation of very long chain fatty acids protein 4-like [K10249; EC 2.3.1.199]
* 107393253: elongation of very long chain fatty acids protein 4-like isoform X1 [K10249; EC 2.3.1.199]
* 107393254: elongation of very long chain fatty acids protein 4-like [K10249; EC 2.3.1.199]
* dspa (107383919): desmoplakin isoform X1 [K10381]
* dst (107375610): dystonin [K10382]
* 107376254: envoplakin [K10383]
* evpla (107382250): envoplakin [K10383]
* ppl (107391585): periplakin [K10386]
* 107385037: plakophilin 1 [K10387]
* pkp1a (107390950): plakophilin 1 [K10387]
* 107378920: plectin [K10388]
* pleca (107394960): plectin [K10388]
* ppp2r3b (107389704): serine/threonine-protein phosphatase 2A regulatory subunit B'' [K11583]
* ppp2r3a (107392069): serine/threonine-protein phosphatase 2A regulatory subunit B'' [K11583]
* ppp2r3c (107396107): serine/threonine-protein phosphatase 2A regulatory subunit B'' [K11583]
* ppp2r5d (107376716): serine/threonine-protein phosphatase 2A 56 kDa regulatory subunit delta isoform [K11584]
* ppp2r5b (107377116): serine/threonine-protein phosphatase 2A 56 kDa regulatory subunit beta isoform [K11584]
* ppp2r5a (107377686): serine/threonine-protein phosphatase 2A 56 kDa regulatory subunit alpha isoform isoform X1 [K11584]
* ppp2r5cb (107378074): serine/threonine-protein phosphatase 2A regulatory subunit B' [K11584]
* ppp2r5eb (107391644): serine/threonine-protein phosphatase 2A 56 kDa regulatory subunit epsilon isoform isoform X1 [K11584]
* ppp2r5ca (107392234): serine/threonine-protein phosphatase 2A 56 kDa regulatory subunit gamma isoform isoform X1 [K11584]
* pkp2 (107384871): plakophilin 2 [K12642]
* 107383196: 1-acylglycerol-3-phosphate O-acyltransferase ABHD5-like [K13699; EC 2.3.1.51]
* abhd5a (107396264): 1-acylglycerol-3-phosphate O-acyltransferase ABHD5 [K13699; EC 2.3.1.51]
* col7a1 (107385725): collagen type VII alpha [K16628]
* gba2 (107377259): non-lysosomal glucosylceramidase [K17108; EC 3.2.1.45]
* s100a10b (107379605): protein S100-A1-like [K17274]
* s100a10a (107394596): protein S100-A1-like [K17274]
* zgc:152891 (107374447): hydroperoxide isomerase ALOXE3-like [K18684; EC 4.2.1.152, 5.4.4.7]
* 107379230: protein S100-A1-like [K23758]
* s100t (107379616): protein S100-A1-like [K23758]
* s100s (107394657): protein S100-A1-like isoform X1 [K23758]
* 107394594: ictacalcin-like [K23761]
* s100a11 (107394659): protein S100-A13-like [K23765]
* s100v1 (107379055): uncharacterized protein LOC107379055 [K23767]
* s100v2 (107383232): protein S100-A14 [K23767]
* si:ch211-105c13.3 (107379614): protein S100-A10-like [K23768]
* s100u (107394658): phosphatidylinositol transfer protein sfh5-like [K23768]
* cers3b (107388829): ceramide synthase 2-like [K24622; EC 2.3.1.297, 2.3.1.298]
* kaznb (107385246): kazrin-like [K28344]
* 107381942: plakophilin 3 [K28841]
* pkp3a (107388657): plakophilin 3 [K28841]

The pathway described above: Cornified envelope formation - Nothobranchius furzeri (turquoise killifish)
KEGG pathway nfu04382
Class: Organismal Systems > Development and regeneration
